Organism: Agromyces cerinus subsp. cerinus. Proteins placed by automatic annotation (unreviewed entries).

Sub-pathway: 5-phospho-alpha-D-ribose 1-diphosphate from D-ribose 5-phosphate (route I)
Step 1 of 1: ribose-phosphate diphosphokinase (EC 2.7.6.1). Genes: prs (SAMN05443544_3466, A0A1N6HST9)
  D-ribose 5-phosphate + ATP = 5-phospho-alpha-D-ribose 1-diphosphate + AMP + H(+) [RHEA:15609]

Pathway: 5-phospho-alpha-D-ribose 1-diphosphate biosynthesis (metabolic intermediate biosynthesis) in Agromyces cerinus subsp. cerinus.
